MapMan bin: External stimuli response > carbon dioxide > sensing and signalling
Species: Allium sativum
Database: MapMan bin assignment (PLAZA 5.0)
Identifier: 26.2.1
Parent bin: External stimuli response > carbon dioxide
Child terms with annotated genes: External stimuli response > carbon dioxide > sensing and signalling > bicarbonate signal transducer (RHC1) (4); External stimuli response > carbon dioxide > sensing and signalling > signal transducer kinase (HT1) (1); External stimuli response > carbon dioxide > sensing and signalling > signal transducer kinase (OST1) (3); External stimuli response > carbon dioxide > sensing and signalling > signal transducer kinase (CBC) (2)

External stimuli response > carbon dioxide > sensing and signalling > bicarbonate signal transducer (RHC1) (4):
Asa2G06789, Asa6G00608, Asa6G00609, Asa6G05285

External stimuli response > carbon dioxide > sensing and signalling > signal transducer kinase (HT1) (1):
Asa6G05513

External stimuli response > carbon dioxide > sensing and signalling > signal transducer kinase (OST1) (3):
- Asa7G02790
- Asa2G02622
- Asa2G02621

External stimuli response > carbon dioxide > sensing and signalling > signal transducer kinase (CBC) (2):
- Asa0G00623
- Asa2G07368
